ATXN3: predicted functional interactions
Reactome functional interaction network. Organism: Homo sapiens.

- ATXN3 has a predicted functional interaction (classifier score) with CAPN1 (0.88), HSPA1A (0.91), HSPA1B (0.91), PSMD4 (0.88), PSMD7 (0.88), STUB1 (0.91).